Clusters of the STRING functional association network
Organism: Oryza punctata

Ubiquitin conjugating enzyme activity, and Ubiquitin-activating enzyme E1: A0A0E0JDJ9, A0A0E0JE12, A0A0E0JG20, A0A0E0JMA2, A0A0E0JQU4, A0A0E0JT10, A0A0E0K813, A0A0E0KCG5, A0A0E0KCT2, A0A0E0KHG8, A0A0E0KK08, A0A0E0KTK4, A0A0E0KXY3, A0A0E0KYL8, A0A0E0KZ92, A0A0E0L191, A0A0E0L3F2, A0A0E0L3J4, A0A0E0L5L6, A0A0E0L8W1, A0A0E0LHI8, A0A0E0LQ45, A0A0E0LRZ6, A0A0E0LZF3, A0A0E0M694, A0A0E0M861, A0A0E0MA94, A0A0E0MAW3, A0A0E0MBI8, A0A0E0MDG3, A0A0E0MIP2, A0A0E0MLB1, A0A0E0MQ18
Ubiquitin conjugating enzyme activity, and Ubiquitin-activating enzyme E1: A0A0E0JDJ9, A0A0E0JE12, A0A0E0JG20, A0A0E0JMA2, A0A0E0JQU4, A0A0E0JT10, A0A0E0K813, A0A0E0KCG5, A0A0E0KCT2, A0A0E0KHG8, A0A0E0KXY3, A0A0E0KYL8, A0A0E0L191, A0A0E0L3F2, A0A0E0L3J4, A0A0E0L5L6, A0A0E0L8W1, A0A0E0LQ45, A0A0E0LRZ6, A0A0E0LZF3, A0A0E0M694, A0A0E0M861, A0A0E0MA94, A0A0E0MBI8, A0A0E0MDG3, A0A0E0MIP2, A0A0E0MLB1, A0A0E0MQ18
Mixed, incl. Synthesis of active ubiquitin: roles of E1 and E2 enzymes, and Ubiquitin-activating enzyme E1: A0A0E0JE12, A0A0E0JMA2, A0A0E0JQU4, A0A0E0JT10, A0A0E0K813, A0A0E0KCG5, A0A0E0KCT2, A0A0E0KHG8, A0A0E0KXY3, A0A0E0L191, A0A0E0L3F2, A0A0E0L3J4, A0A0E0L8W1, A0A0E0LQ45, A0A0E0LRZ6, A0A0E0M694, A0A0E0M861, A0A0E0MA94, A0A0E0MBI8, A0A0E0MDG3, A0A0E0MIP2, A0A0E0MLB1, A0A0E0MQ18
Synthesis of active ubiquitin: roles of E1 and E2 enzymes, and Ubiquitin-activating enzyme E1: A0A0E0JQU4, A0A0E0JT10, A0A0E0KCT2, A0A0E0KHG8, A0A0E0L3F2, A0A0E0L8W1, A0A0E0LQ45, A0A0E0M694, A0A0E0M861, A0A0E0MA94, A0A0E0MBI8, A0A0E0MIP2, A0A0E0MQ18
Ubiquitin-activating enzyme E1, and Ubiquitin conserved site: A0A0E0JT10, A0A0E0L3F2, A0A0E0LQ45, A0A0E0MA94, A0A0E0MBI8
Reversibly glycosylated polypeptide, and Establishment of spindle orientation: A0A0E0K1K0, A0A0E0KG55, A0A0E0LC58, A0A0E0LN31, A0A0E0LX90
Cellular response to water stimulus, and Ubiquitin-activating enzyme E1: A0A0E0JQU4, A0A0E0KCT2, A0A0E0L8W1, A0A0E0M861, A0A0E0MIP2
Mixed, incl. E3 ubiquitin-protein ligase HECTD1/TRIP12-like, and Putative zinc finger in N-recognin (UBR box): A0A0E0JE12, A0A0E0JMA2, A0A0E0K813, A0A0E0KCG5, A0A0E0KXY3, A0A0E0L191, A0A0E0L3J4, A0A0E0LRZ6, A0A0E0MDG3, A0A0E0MLB1
E3 ubiquitin-protein ligase HECTD1/TRIP12-like, and Putative zinc finger in N-recognin (UBR box): A0A0E0JE12, A0A0E0KXY3, A0A0E0L191, A0A0E0L3J4, A0A0E0MDG3
Histone ubiquitination: A0A0E0KK08, A0A0E0KTK4, A0A0E0KZ92, A0A0E0LHI8, A0A0E0MAW3
Mixed, incl. CHIP , U-box domain, and TCR signaling: A0A0E0JKX4, A0A0E0JYM5, A0A0E0KXH6, A0A0E0LML6, A0A0E0LQK9, A0A0E0LS01
Plant seed peroxidase activity, and Ubiquitin-conjugating enzyme, active site: A0A0E0JQC2, A0A0E0JY60, A0A0E0K4Z2, A0A0E0LA25, A0A0E0LPU5, A0A0E0LZE7
Mixed, incl. Protein sumoylation, and SUMO-specific endopeptidase activity: A0A0E0JIA8, A0A0E0JIF4, A0A0E0JSU3, A0A0E0JSV0, A0A0E0JZL7, A0A0E0K841, A0A0E0KDL2, A0A0E0KEY3, A0A0E0KIA9, A0A0E0KKY5, A0A0E0KUB0, A0A0E0KY41, A0A0E0KZP5, A0A0E0L4Z8, A0A0E0L899, A0A0E0LBR1, A0A0E0LLJ6, A0A0E0LMI6, A0A0E0LMI7, A0A0E0LMI8, A0A0E0LMT0, A0A0E0LRC1, A0A0E0LWI5, A0A0E0LX43, A0A0E0MA54, A0A0E0MDU4, A0A0E0MFM7
Protein sumoylation, and SUMO-specific endopeptidase activity: A0A0E0JIA8, A0A0E0JIF4, A0A0E0JSU3, A0A0E0JSV0, A0A0E0JZL7, A0A0E0K841, A0A0E0KIA9, A0A0E0KKY5, A0A0E0KUB0, A0A0E0KY41, A0A0E0KZP5, A0A0E0L4Z8, A0A0E0L899, A0A0E0LBR1, A0A0E0LMI6, A0A0E0LMI7, A0A0E0LMI8, A0A0E0LMT0, A0A0E0LX43, A0A0E0MA54, A0A0E0MDU4, A0A0E0MFM7
Protein sumoylation: A0A0E0JSU3, A0A0E0JZL7, A0A0E0K841, A0A0E0KIA9, A0A0E0KKY5, A0A0E0KUB0, A0A0E0KY41, A0A0E0L4Z8, A0A0E0L899, A0A0E0LBR1, A0A0E0LMI6, A0A0E0LMI7, A0A0E0LMI8, A0A0E0LMT0, A0A0E0MA54, A0A0E0MFM7
Protein sumoylation: A0A0E0JSU3, A0A0E0K841, A0A0E0KIA9, A0A0E0KUB0, A0A0E0KY41, A0A0E0LMI6, A0A0E0LMI7, A0A0E0LMT0, A0A0E0MA54, A0A0E0MFM7
SUMO activating enzyme complex, and SUMO conjugating enzyme activity: A0A0E0KUB0, A0A0E0LMI6, A0A0E0LMT0, A0A0E0MA54, A0A0E0MFM7
ANK repeat: A0A0E0JUA5, A0A0E0JWH2, A0A0E0JZI3, A0A0E0K504, A0A0E0K648, A0A0E0K8G2, A0A0E0K8Q2, A0A0E0KBY1, A0A0E0KC40, A0A0E0KC41, A0A0E0KLM1, A0A0E0KR37, A0A0E0KS61, A0A0E0KWY2, A0A0E0KXP2, A0A0E0L0W0, A0A0E0L2V7, A0A0E0L796, A0A0E0L9S9, A0A0E0LA02, A0A0E0LDY2, A0A0E0LHQ2, A0A0E0LI47, A0A0E0LK13, A0A0E0LSZ1, A0A0E0LXJ2, A0A0E0M0U6, A0A0E0M3A3, A0A0E0M3H0, A0A0E0M9V7, A0A0E0MBA0, A0A0E0MD70, A0A0E0MDF5
ANK repeat: A0A0E0JWH2, A0A0E0JZI3, A0A0E0K504, A0A0E0K648, A0A0E0K8G2, A0A0E0K8Q2, A0A0E0KBY1, A0A0E0KC40, A0A0E0KC41, A0A0E0KLM1, A0A0E0KR37, A0A0E0KS61, A0A0E0KWY2, A0A0E0KXP2, A0A0E0L0W0, A0A0E0L796, A0A0E0L9S9, A0A0E0LA02, A0A0E0LHQ2, A0A0E0LI47, A0A0E0LXJ2, A0A0E0M0U6, A0A0E0M3A3, A0A0E0M9V7, A0A0E0MBA0, A0A0E0MD70, A0A0E0MDF5
ANK repeat: A0A0E0JZI3, A0A0E0K648, A0A0E0K8G2, A0A0E0K8Q2, A0A0E0KC40, A0A0E0KC41, A0A0E0KLM1, A0A0E0KR37, A0A0E0KS61, A0A0E0L0W0, A0A0E0L796, A0A0E0L9S9, A0A0E0LA02, A0A0E0LHQ2, A0A0E0LI47, A0A0E0LXJ2, A0A0E0M0U6, A0A0E0M3A3, A0A0E0M9V7, A0A0E0MBA0, A0A0E0MD70, A0A0E0MDF5
Mixed, incl. Glycolipid binding, and Positive regulation of anthocyanin metabolic process: A0A0E0JZI3, A0A0E0K8G2, A0A0E0KC40, A0A0E0L796, A0A0E0L9S9, A0A0E0M0U6, A0A0E0M3A3, A0A0E0MDF5
ANK repeat: A0A0E0K648, A0A0E0K8Q2, A0A0E0KC41, A0A0E0KLM1, A0A0E0KR37, A0A0E0KS61, A0A0E0LI47, A0A0E0M9V7, A0A0E0MBA0, A0A0E0MD70
Mixed, incl. STI1/HOP, DP domain, and Protein phosphatase 1 binding: A0A0E0KC41, A0A0E0KLM1, A0A0E0KR37, A0A0E0KS61, A0A0E0MBA0
Mixed, incl. Kinesin complex, and SBP domain: A0A0E0JFM1, A0A0E0JGL5, A0A0E0JIK5, A0A0E0JSG8, A0A0E0JT89, A0A0E0JW98, A0A0E0JY58, A0A0E0K5C9, A0A0E0KBL9, A0A0E0KCU6, A0A0E0KVL7, A0A0E0L281, A0A0E0LC18, A0A0E0LE87, A0A0E0LGB8, A0A0E0LWR0, A0A0E0M2Q1, A0A0E0M2T4, A0A0E0MAT3, A0A0E0MAT4, A0A0E0MHN4
Mixed, incl. SBP domain, and TPR repeat-containing thioredoxin TTL1-4: A0A0E0JFM1, A0A0E0JIK5, A0A0E0JSG8, A0A0E0JT89, A0A0E0JW98, A0A0E0K5C9, A0A0E0KBL9, A0A0E0KVL7, A0A0E0L281, A0A0E0LE87, A0A0E0LWR0, A0A0E0M2Q1, A0A0E0M2T4, A0A0E0MAT3, A0A0E0MHN4
Mixed, incl. TPR repeat-containing thioredoxin TTL1-4, and SBP domain: A0A0E0JIK5, A0A0E0JW98, A0A0E0K5C9, A0A0E0KBL9, A0A0E0KVL7, A0A0E0LE87
Mixed, incl. Regulation of leaf formation, and Nucleoporin Nup186/Nup192/Nup205: A0A0E0JSG8, A0A0E0L281, A0A0E0LWR0, A0A0E0M2Q1, A0A0E0M2T4, A0A0E0MAT3
Mixed, incl. LOTUS-like domain, and Neprosin activation peptide: A0A0E0JEI3, A0A0E0K0Y3, A0A0E0K6A1, A0A0E0KJM9, A0A0E0L3W6, A0A0E0MNV4
Mixed, incl. S1/P1 nuclease, and Transcription repressor KANADI: A0A0E0JDL4, A0A0E0K4A0, A0A0E0KVC1, A0A0E0LBX1, A0A0E0LUU4, A0A0E0M267, A0A0E0MFK3, A0A0E0MPH2
Mixed, incl. Divergent subfamily of APPLE domains, and Positive regulation of anthocyanin metabolic process: A0A0E0JFF3, A0A0E0JPL6, A0A0E0JPL9, A0A0E0KEX3, A0A0E0KRG7, A0A0E0KUQ5, A0A0E0KW29, A0A0E0KXJ4, A0A0E0LIH0, A0A0E0LUD3, A0A0E0LVC5, A0A0E0LXG0, A0A0E0LZM9, A0A0E0M482, A0A0E0M487, A0A0E0M4S4
S-locus receptor kinase, C-terminal, and Positive regulation of anthocyanin metabolic process: A0A0E0JPL6, A0A0E0JPL9, A0A0E0KEX3, A0A0E0KRG7, A0A0E0LIH0
Mixed, incl. Alternative oxidase activity, and QWRF family: A0A0E0KUQ5, A0A0E0KXJ4, A0A0E0LVC5, A0A0E0LXG0, A0A0E0LZM9, A0A0E0M4S4
Mixed, incl. Plant myosin class VIII, motor domain, and Class XI myosin, cargo binding domain: A0A0E0KJ00, A0A0E0LIP2, A0A0E0LNP2, A0A0E0LR57, A0A0E0M919, A0A0E0MEA6
Mixed, incl. Signaling by Hippo, and Protein tyrosine/serine/threonine phosphatase activity: A0A0E0JDB2, A0A0E0JDL5, A0A0E0JDL6, A0A0E0JF15, A0A0E0JJD2, A0A0E0JMJ7, A0A0E0JMV8, A0A0E0JQU5, A0A0E0JRB3, A0A0E0JSH5, A0A0E0JU96, A0A0E0JY07, A0A0E0JZ78, A0A0E0JZP6, A0A0E0K1Y1, A0A0E0K4J7, A0A0E0KAN7, A0A0E0KCF0, A0A0E0KEY1, A0A0E0KJE0, A0A0E0KN58, A0A0E0KRF2, A0A0E0KRK2, A0A0E0KSQ3, A0A0E0KSQ4, A0A0E0KTS5, A0A0E0KUE7, A0A0E0KVR2, A0A0E0L4J1, A0A0E0L505, A0A0E0LAW1, A0A0E0LC99, A0A0E0LRI5, A0A0E0LRP5, A0A0E0LYZ5, A0A0E0LZM6, A0A0E0M574, A0A0E0M5T1, A0A0E0M703, A0A0E0M7D0, A0A0E0M8Q7, A0A0E0MBN5, A0A0E0MC69, A0A0E0ME47, A0A0E0MIV4, A0A0E0MJC3, A0A0E0MLH7
Mixed, incl. Signaling by Hippo, and Protein tyrosine/serine/threonine phosphatase activity: A0A0E0JDB2, A0A0E0JDL5, A0A0E0JDL6, A0A0E0JF15, A0A0E0JJD2, A0A0E0JMJ7, A0A0E0JMV8, A0A0E0JRB3, A0A0E0JSH5, A0A0E0JY07, A0A0E0JZ78, A0A0E0JZP6, A0A0E0K4J7, A0A0E0KCF0, A0A0E0KEY1, A0A0E0KJE0, A0A0E0KN58, A0A0E0KRF2, A0A0E0KRK2, A0A0E0KUE7, A0A0E0KVR2, A0A0E0L4J1, A0A0E0L505, A0A0E0LAW1, A0A0E0LC99, A0A0E0LRI5, A0A0E0LRP5, A0A0E0LYZ5, A0A0E0LZM6, A0A0E0M574, A0A0E0M5T1, A0A0E0M703, A0A0E0M7D0, A0A0E0M8Q7, A0A0E0MBN5, A0A0E0MC69, A0A0E0ME47, A0A0E0MIV4, A0A0E0MJC3, A0A0E0MLH7
Mixed, incl. Signaling by Hippo, and Protein tyrosine/serine/threonine phosphatase activity: A0A0E0JDL5, A0A0E0JF15, A0A0E0JJD2, A0A0E0JMJ7, A0A0E0JMV8, A0A0E0JRB3, A0A0E0JSH5, A0A0E0JY07, A0A0E0JZ78, A0A0E0JZP6, A0A0E0K4J7, A0A0E0KCF0, A0A0E0KEY1, A0A0E0KRF2, A0A0E0KRK2, A0A0E0KVR2, A0A0E0L505, A0A0E0LAW1, A0A0E0LC99, A0A0E0LRI5, A0A0E0LRP5, A0A0E0LYZ5, A0A0E0LZM6, A0A0E0M574, A0A0E0M5T1, A0A0E0M703, A0A0E0M7D0, A0A0E0M8Q7, A0A0E0MC69, A0A0E0ME47, A0A0E0MIV4, A0A0E0MJC3, A0A0E0MLH7
Mixed, incl. Signaling by Hippo, and Dual specificity phosphatase, catalytic domain: A0A0E0JDL5, A0A0E0JF15, A0A0E0JJD2, A0A0E0JMJ7, A0A0E0JMV8, A0A0E0JRB3, A0A0E0L505, A0A0E0LAW1, A0A0E0LRI5, A0A0E0LYZ5, A0A0E0LZM6, A0A0E0M574, A0A0E0M5T1, A0A0E0M7D0, A0A0E0M8Q7, A0A0E0MC69, A0A0E0ME47, A0A0E0MIV4
Mixed, incl. Signaling by Hippo, and Laforin-like, dual specificity phosphatase domain: A0A0E0JDL5, A0A0E0JF15, A0A0E0JJD2, A0A0E0JMJ7, A0A0E0L505, A0A0E0M574, A0A0E0M5T1, A0A0E0M7D0, A0A0E0MC69, A0A0E0ME47, A0A0E0MIV4
Mixed, incl. Protein kinase, C-terminal, and Dual specificity phosphatase, catalytic domain: A0A0E0JF15, A0A0E0M574, A0A0E0M5T1, A0A0E0MC69, A0A0E0ME47
Mixed, incl. Signaling by Hippo, and Regulation of MAP kinase activity: A0A0E0JMV8, A0A0E0JRB3, A0A0E0LAW1, A0A0E0LRI5, A0A0E0LYZ5, A0A0E0LZM6, A0A0E0M8Q7
